# Protein biosynthesis > ribosome biogenesis > large ribosomal subunit (LSU) > LSU proteome > component RPL13

Organism: Malus domestica
Source: MapMan bin assignment (PLAZA 5.0)

Genes assigned to this bin (5):
MD01G1232600 MD03G1289100 MD07G1304700 MD09G1037700 MD11G1308800

Identifier: 17.1.2.1.13
Parent bin: Protein biosynthesis > ribosome biogenesis > large ribosomal subunit (LSU) > LSU proteome
